A KEGG organism pathway
Organism: Candidatus Pelagibacter sp. IMCC9063 (Prokaryotes > Bacteria > Alphaproteobacteria > Pelagibacter)
Genes are placed on KEGG's reference pathway by orthology. The organism may not use every step.

Genes:
SAR11G3_01205: preprotein translocase secY subunit [K03076]
SAR11G3_01237: protein secE/sec61-gamma protein [K03073]
SAR11G3_01059: preprotein translocase SecG subunit [K03075]
SAR11G3_01130: protein-export membrane protein SecD [K03072]
SAR11G3_01131: protein-export membrane protein SecF [K03074]
SAR11G3_01129: preprotein translocase subunit YajC [K03210]
SAR11G3_00546: inner membrane protein translocase component YidC, long form [K03217]
SAR11G3_00150: protein export cytoplasm protein SecA ATPase RNA helicase [K03070; EC 7.4.2.8]
SAR11G3_00400: bacterial protein export chaperone [K03071]
SAR11G3_00463: signal recognition particle, subunit Ffh SRP54 [K03106; EC 3.6.5.4]
SAR11G3_00461: signal recognition particle receptor protein FtsY (alpha subunit) [K03110]
SAR11G3_01100: twin-arginine translocation protein TatA [K03116]
SAR11G3_01101: twin-arginine translocation protein TatB [K03117]
SAR11G3_01102: twin-arginine translocation protein TatC [K03118]
SAR11G3_01168: signal peptidase I [K03100; EC 3.4.21.89]
SAR11G3_00648: lipoprotein signal peptidase [K03101; EC 3.4.23.36]

The pathway described above: Protein export - Candidatus Pelagibacter sp. IMCC9063
KEGG pathway pel03060
Class: Genetic Information Processing > Folding, sorting and degradation

The protein export is the active transport of proteins from the cytoplasm to the exterior of the cell, or to the periplasmic compartment in Gram-negative bacteria. The sec dependent pathway is the general protein export system that transports newly synthesized proteins into or across the cell membrane. The translocation channel is formed from a conserved trimeric membrane protein complex, called the Sec61/SecY complex. The twin-arginine translocation (Tat) pathway is another protein transport system that transports folded proteins in bacteria, archaea, and chloroplasts. Many Tat systems comprise three functionally different membrane proteins, TatA, TatB, and TatC, but TatA and TatE seem to have overlapping functions, with TatA having by far the more important role.
